Organism: Pedobacter heparinus DSM 2366. Proteins placed by automatic annotation (unreviewed entries).

Sub-pathway: AMP from ADP
Step 1 of 1: adenylate kinase (EC 2.7.4.3). Genes: adk (Phep_3381, C6XSL2)
  AMP + ATP = 2 ADP [RHEA:12973]

Sub-pathway: AMP from adenine
Step 1 of 1: adenine phosphoribosyltransferase (EC 2.4.2.7). Genes: apt (Phep_0836, C6Y265)
  AMP + diphosphate = 5-phospho-alpha-D-ribose 1-diphosphate + adenine [RHEA:16609]

Pathway: AMP biosynthesis via salvage pathway (purine metabolism) in Pedobacter heparinus DSM 2366.
